UMP biosynthesis via salvage pathway in Roseateles chitinivorans

Class: Pyrimidine metabolism. Proteins placed by automatic annotation (unreviewed entries).

Sub-pathway: UMP from uracil
Step 1 of 1: uracil phosphoribosyltransferase (EC 2.4.2.9). Genes: upp (CS062_20405, A0A2G9C4K9)
  UMP + diphosphate = 5-phospho-alpha-D-ribose 1-diphosphate + uracil [RHEA:13017]
